Organism: Olea europaea var. sylvestris
Source: Oeuropaea_sylvestrisCyc enzyme list, placed on PMN pathways by enzyme name (computationally predicted pathway/genome database)

Reaction steps:
1. a jasmonate + L-leucine + ATP => a jasmonoyl-L-leucine + AMP + diphosphate (EC 6.3)
   enzyme: jasmonoyl-leucine synthetase, encoded by Oeu058389.1, Oeu017443.1
2. a jasmonate + L-valine + ATP => a jasmonoyl-L-valine + AMP + diphosphate (EC 6.3)
   enzyme: jasmonoyl-valine synthetase, encoded by Oeu058389.1, Oeu017443.1
3. a jasmonate + L-isoleucine + ATP => a jasmonoyl-L-isoleucine + AMP + diphosphate (EC 6.3)
   enzyme: jasmonyl-isoleucine synthetase, encoded by Oeu058389.1, Oeu017443.1
   follows step 1
4. a jasmonate + L-glutamine + ATP => a jasmonoyl-glutamine + AMP + diphosphate (EC 6.3)
   no enzyme is linked to this step in the database
   follows step 1, 2

Genes (2): Oeu058389.1, Oeu017443.1

This is the pathway jasmonoyl-amino acid conjugates biosynthesis II

Identifier: PWY-6233
Synonyms: jasmonate-amino acid conjugates biosynthesis; JA-amino acid conjugates biosynthesis; jasmonic acid-amino acid conjugates biosynthesis; jasmonoyl-amino acid biosynthesis; jasmonyl-amino acid conjugates biosynthesis
Pathway class: Jasmonate Biosynthesis
Linked pathways: a jasmonate -> jasmonic acid biosynthesis; (-)-jasmonate -> jasmonic acid biosynthesis
Evidence in the reference record: computational

Summary (from the reference record of this pathway):
Jasmonates an important class of compounds related to jasmonic acid, are found throughout the plant kingdom as well as in fungi [PMID 17513307]. These compounds may participate in a number of biological processes including resistance to herbivores and some pathogens, protection against ozone, senescence, and reproductive development (reviewed in [PMID 19025383, 17513307]). Many different jasmonate precursors and jasmonate derivatives have biological activity, including jasmonyl (JA)-amino acid conjugates. Different species may have a different array of JA-amino acid conjugates, and the biological activity of each compound may differ between species. For example, jasmonyl-isoleucine (JA-Ile) has been shown to have biological activity in a number of different plants, including Arabidopsis thaliana [PMID 15258265, 18247047], Nicotiana attenuata[PMID 17273867, 17085687], Achyranthes bidentata [PMID 18812165], barley [PMID 9315685], tomato [PMID 18458331], rice [PMID 9013895] and others. In Arabidopsis thaliana, JA-Ile promotes the interaction between COI1 (an F-box) protein and the JAZ1 repressor protein. In this manner, JA-Ile is believed to help destabilize the JAZ1 repressor and thereby promote JA-responsive transcription [PMID 17637677]. COI1 and JAZ homologs have been found in other plants, such as tomato, where they also bind in a JA-Ile-dependent manner, [PMID 18458331], indicating that JA-Ile might have a similar function in other plant species. Additional studies in Arabidopsis thaliana suggest that the specific isomeric forms of the same jasmonate can have very different biological effects [PMID 19349968]. Interestingly, in Polygonum longisetum, a weed commonly found in Japan, a treatment of 100 uM JA-Ile fails to stimulate the normal JA-responsive emissions of volatile sesquiterpenes indicating that even JA-Ile may not be similarly effective in all plants. Other differences in biological activity have been observed across species for many other conjugates including JA-ACC, JA-leucine, and JA-valine. In N.attenuata, jasmonate signaling is an important part of the response to herbivory [PMID 17513307]. The level of JA as well as JA-Ile, JA-Leu, JA-Val, and JA-Gln all rise in response to wounding and treatment with oral secretions from the herbivorous tobacco hornworm. On the other hand, JA-Trp, JA-Met, and JA-ACC have not been detected in this species [PMID 17513307]. JA-Ile is involved in herbivore resistance [PMID 17085687], but JA-Val and JA-Leu do not appear to stimulate herbivore defense responses [PMID 18065562]. It is unclear whether these are storage forms of JA or catabolic intermediates. Another important phytohormone, indole-3-acetic acid (IAA), can be conjugated with several amino acids, as shown in the indole-3-acetate inactivation VIII pathway for Arabidopsis thaliana. Some of these compounds, such as IAA-aspartate are targeted for further breakdown ([PMID 9733548], (see indole-3-acetate inactivation IV), while others, such as, IAA-alanine may serve as storage forms. A family of amido hydrolases can release free, active IAA from some of these "storage" IAA conjugates [PMID 7792259, 10072397]. But, to date, no JA-amido hydrolases (that can release free JA from the amino acid conjugates) have been identified in plants. However, this enzymatic activity has been detected in the fungus, Botryodiplodia theobromae [PMID 9141491]. Further work will be required to determine the metabolic and functional fate of the "inactive" JA-amino acid conjugates identified in N. attenuata. Reduced levels of JAR4 and JAR6 transcripts lead to lower levels of JA-Ile, JA-Leu, and JA-Val, suggesting that the in vivo synthesis of these compounds requires these enzymes. JA-Gln levels are not affected in these mutants, indicating that at least one other enzyme capable of generating jasmonyl-amino acid conjugates exists in this species [PMID 17273867, 17085687].
